Organism: Homo sapiens

Predicted complexes listed under this subunit:
AKR1B15, [this subunit], LDHB [hu.MAP2]
AKR1B15, [this subunit] [hu.MAP, hu.MAP3]

Subunit: AKR1B10